Proline biosynthesis in Cruoricaptor ignavus M1214

Genome GCF_014961145.1 (Bacteroidota); 1 of 4 orthologous groups present.

- ProC, Pyrroline-5-carboxylate reductase (COG0345; EC 1.5.1.2): IMZ16_RS06305 (WP_193439331.1, 267 aa)
  (1) L-proline + NAD(+) = (S)-1-pyrroline-5-carboxylate + NADH + 2 H(+). (2) L-proline + NADP(+) = (S)-1-pyrroline-5-carboxylate + NADPH + 2 H(+)
Not found in this genome: ProB (COG0263), ProA (COG0014), OCDMu (COG2423)
